Organism: Priestia veravalensis. Proteins placed by automatic annotation (unreviewed entries).

Sub-pathway: FAD from FMN
Step 1 of 1: FAD synthase (EC 2.7.7.2); riboflavin kinase (EC 2.7.1.26). Genes: AS180_00535 (A0A0V8JRR5)
  FMN + ATP + H(+) = FAD + diphosphate [RHEA:17237]
  riboflavin + ATP = FMN + ADP + H(+) [RHEA:14357]

Pathway: FAD biosynthesis (cofactor biosynthesis) in Priestia veravalensis.
